Organism: Rosenbergiella nectarea. Proteins placed by automatic annotation (unreviewed entries).

Member: chorismate lyase (EC 4.1.3.40). Genes: ubiC (SAMN05216522_1179, A0A1H9MPF6)
  chorismate = 4-hydroxybenzoate + pyruvate [RHEA:16505]
Member: 4-hydroxybenzoate polyprenyltransferase (EC 2.5.1.39). Genes: ubiA (SAMN05216522_11710, A0A1H9MQA1)
  all-trans-octaprenyl diphosphate + 4-hydroxybenzoate = 4-hydroxy-3-(all-trans-octaprenyl)benzoate + diphosphate [RHEA:27782]
Member: 2-methoxy-6-polyprenyl-1,4-benzoquinol methylase (EC 2.1.1.201); demethylmenaquinone methyltransferase (EC 2.1.1.163). Genes: ubiE (SAMN05216522_108162, A0A1H9K0N9)
  a 2-methoxy-6-(all-trans-polyprenyl)benzene-1,4-diol + S-adenosyl-L-methionine = a 5-methoxy-2-methyl-3-(all-trans-polyprenyl)benzene-1,4-diol + S-adenosyl-L-homocysteine + H(+) [RHEA:28286]
  a 2-demethylmenaquinol + S-adenosyl-L-methionine = a menaquinol + S-adenosyl-L-homocysteine + H(+) [RHEA:42640]
Member: 4-hydroxy-3-polyprenylbenzoate decarboxylase (EC 4.1.1.98). Genes: ubiD (SAMN05216522_108170, A0A1H9K1V5)
  a 4-hydroxy-3-(all-trans-polyprenyl)benzoate + H(+) = a 2-(all-trans-polyprenyl)phenol + CO2 [RHEA:41680]
Member: 3-demethylubiquinol 3-O-methyltransferase (EC 2.1.1.64); 2-polyprenyl-6-hydroxyphenol methylase (EC 2.1.1.222). Genes: ubiG (SAMN05216522_11115, A0A1H9LB99)
  a 3-demethylubiquinol + S-adenosyl-L-methionine = a ubiquinol + S-adenosyl-L-homocysteine + H(+) [RHEA:44380]
  a 3-(all-trans-polyprenyl)benzene-1,2-diol + S-adenosyl-L-methionine = a 2-methoxy-6-(all-trans-polyprenyl)phenol + S-adenosyl-L-homocysteine + H(+) [RHEA:31411]
Other members. Genes: ubiK (SAMN05216522_102225, A0A1H9F9T6), SAMN05216522_102321 (A0A1H9FHU1), SAMN05216522_102322 (A0A1H9FIR8), SAMN05216522_10441 (A0A1H9H1P8), ubiJ (SAMN05216522_108163, A0A1H9K136), ubiB (SAMN05216522_108164, A0A1H9K149)

Pathway: ubiquinone biosynthesis (cofactor biosynthesis) in Rosenbergiella nectarea.
